# Cellular respiration > oxidative phosphorylation > NADH dehydrogenase complex > non-core modules > beta subcomplex > component NDUFB8

Organism: Triticum dicoccoides
Source: MapMan bin assignment (PLAZA 5.0)

Genes assigned to this bin (2):
- TRIDC1AG031610
- TRIDC1BG037020

Identifier: 2.4.1.4.2.6
Parent bin: Cellular respiration > oxidative phosphorylation > NADH dehydrogenase complex > non-core modules > beta subcomplex
